EMBL GEMs Gilvimarinus agarilyticus JEA5, a genome-scale metabolic model of Gilvimarinus agarilyticus JEA5: subsystems with one or two reactions
The model file names no subsystems; reactions are grouped by the subsystem or pathway that their identifiers have in BiGG, VMH, KEGG or MetaCyc, so a group may be only a fragment of its pathway.

Ubiquinone and other terpenoid-quinone biosynthesis
- 2-Oxoglutarate + H+ + Isochorismate => 2-Succinyl-6-hydroxy-2,4-cyclohexadiene-1-carboxylate + CO2 + Pyruvate in the cytosol. 2 succinyl 6 hydroxy 2 4 cyclohexadiene 1 carboxylate synthase (EC 2.2.1.9, 2.5.1.64, 4.1.1.71), no gene assigned.

Benzoate degradation
- CoA + 3-Oxoadipyl-CoA => Acetyl-CoA + Succinyl-CoA in the cytosol. 3-oxoadipyl-CoA thiolase (EC 2.3.1.174), encoded by WP_052480897.1.

Fatty Acid Degradation
- H+ + Trans-Hex-2-enoyl-CoA + NADH => Hexanoyl-CoA (n-C6:0CoA) + NAD+ in the cytosol. Acyl-CoA dehydrogenase (hexanoyl-CoA) (EC 1.3.1.44), encoded by WP_041522056.1.

Transport of unknown mechanism
- Acetamide [extracellular space] <=> Acetamide [cytosol]. Acetamide transport, extracellular, no gene assigned.

Thiamine metabolism
- 5-amino-1-(5-phospho-D-ribosyl)imidazole + 2 H+ => 4-Amino-5-hydroxymethyl-2-methylpyrimidine + Glycolaldehyde + Phosphate in the cytosol. 4 amino 5 hydroxymethyl 2 methylpyrimidine synthetase, no gene assigned.

IMP Biosynthesis
- 5-amino-1-(5-phospho-D-ribosyl)imidazole + CO2 <=> 5-amino-1-(5-phospho-D-ribosyl)imidazole-4-carboxylate + H+ in the cytosol. Phosphoribosylaminoimidazole carboxylase (EC 4.1.1.21), encoded by WP_041523218.1 and WP_041523219.1.

TCA cycle
- NAD+ + Dihydrolipoamide => H+ + NADH + Lipoamide in the cytosol. Pyruvate dehydrogenase (dihydrolipoamide dehydrogenase) reversible (EC 1.8.1.4), encoded by WP_041522840.1 or WP_041523054.1.
- 2-Oxoglutarate + H+ + Lipoamide <=> CO2 + S Succinyldihydrolipoamide in the cytosol. Oxoglutarate dehydrogenase (lipoamide) (EC 1.2.4.2), encoded by WP_041523052.1.

Glycerolipid metabolism
- D-Glyceraldehyde + H+ + NADPH => Glycerol + NADP+ in the cytosol. Alcohol dehydrogenase  glycerol  NADP (EC 1.1.1.72), encoded by WP_041522241.1 or WP_041523087.1.

Redox Metabolism
- Formaldehyde + H2O + NAD+ => Formate + 2 H+ + NADH in the cytosol. Aldehyde dehydrogenase  formaldehyde  NAD (EC 1.2.1.46), encoded by WP_041522064.1 or WP_041522677.1.

Starch metabolism
- 199 H2O + Amylose (n=300 repeat units, alpha-1,4-glc) => 100 D-Glucose + 100 Maltose in the extracellular space. Amylose hydrolysis by alpha-1,4-amylase, encoded by WP_041522107.1.

Phenylalanine, tyrosine and tryptophan biosynthesis
- Chorismate + Ammonium => Anthranilate + H+ + H2O + Pyruvate in the cytosol. Anthranilate synthase 2 (EC 4.1.3.27), encoded by WP_041523085.1 and WP_041523086.1.

Alternate Carbon and Nitrogen source, Amines and Polyamines Metabolism
- Betaine aldehyde + H2O + NADP+ => Glycine betaine + 2 H+ + NADPH in the cytosol. Betaine-aldehyde dehydrogenase (EC 1.2.1.8), no gene assigned.
- H2O + Choline sulfate => Choline + H+ + Sulfate in the cytosol. CHOLINE-SULFATASE-RXN (EC 3.1.6.6), encoded by WP_052481275.1.

Starch and sucrose metabolism
- H2O + Cellobiose => 2 D-Glucose in the cytosol. Beta-glucosidase (EC 3.2.1.74), encoded by WP_041524402.1.
- H2O + Maltose => 2 D-Glucose in the cytosol. Alpha glucosidase (EC 3.2.1.20), encoded by WP_041522106.1 or WP_041523241.1.

Butanoate metabolism
- NAD+ + R R 2 3 Butanediol <=> H+ + NADH + R Acetoin in the cytosol. R R  butanediol dehydrogenase (EC 1.1.1.4), encoded by WP_041522667.1.
- CO2 + H2O <=> H+ + Bicarbonate in the cytosol. HCO3 equilibration reaction (EC 4.2.1.1), encoded by WP_041522854.1 (can also be spontaneous).

Cellulose Metabolism
- Phosphate + Cellobiose <=> D-Glucose 1-phosphate + D-Glucose in the cytosol. Cellobiose phosphorylase (EC 2.4.1.20), encoded by WP_041524586.1.

Transport, ABC system
- ATP [cytosol] + H2O [cytosol] + Choline sulfate [periplasm] => ADP [cytosol] + H+ [cytosol] + Phosphate [cytosol] + Choline sulfate [cytosol]. Choline sulfate ABC transporter, no gene assigned.
- ATP [cytosol] + H2O [cytosol] + Urea [periplasm] => ADP [cytosol] + H+ [cytosol] + Phosphate [cytosol] + Urea [cytosol]. Urea transport via ABC system (periplasm), encoded by WP_041522833.1 and WP_041523709.1 and WP_041523711.1 and WP_041523712.1 and WP_052481362.1.

Putative Transporters
- Cyanate [extracellular space] + H+ [extracellular space] => Cyanate [cytosol] + H+ [cytosol]. Cyanate transport via proton symport, encoded by WP_052481077.1.
- D-Galactarate [extracellular space] + H+ [extracellular space] <=> D-Galactarate [cytosol] + H+ [cytosol]. D-galactarte transport via proton symport, reversible, no gene assigned.

Purine metabolism
- ATP + Deoxyadenosine => ADP + DAMP + H+ in the cytosol. Deoxyadenosine kinase (EC 2.7.1.76), no gene assigned.
- ATP + Deoxyguanosine => ADP + DGMP + H+ in the cytosol. Deoxyguanosine kinase (EC 2.7.1.113, 2.7.1.145, 2.7.1.74), encoded by WP_084591515.1.

Pyrimidine metabolism
- CTP + H+ + H2O => Ammonium + UTP in the cytosol. DCTP deaminase (EC 3.5.4.13), encoded by WP_041522879.1.
- H2O + UTP => H+ + Phosphate + UDP in the cytosol. Nucleoside-triphosphatase (UTP) (EC 3.6.1.5), encoded by WP_052481023.1.

Fatty Acid Metabolism
- H+ + NADPH + O2 + Stearoyl-CoA (n-C18:0CoA) => 2 H2O + NADP+ + Octadecenoyl-CoA (n-C18:1CoA) in the cytosol. Stearoyl CoA desaturase  n C180CoA   n C181CoA (EC 1.14.19.1), no gene assigned.
- H2O + Phosphatidyl 1D myo inositol => 1,2-Diacyl-sn-glycerol (dihexadecanoyl, n-C16:0) + H+ + 1D-myo-Inositol 1-phosphate in the cytosol. PLCD, no gene assigned.

UTP/CTP de novo Synthesis
- (S)-Dihydroorotate + Menaquinone 6 <=> Orotate + Menaquinol 6 in the cytosol. DHORD3 (EC 1.3.3.1), no gene assigned.

Riboflavin metabolism
- GTP + 3 H2O => Formate + 2 H+ + Diphosphate + 2 5 Diamino 6 hydroxy 4 5 phosphoribosylamino pyrimidine in the cytosol. GTP cyclohydrolase II, encoded by WP_041524102.1 or WP_041524960.1.
- H+ + H2O + 2 5 Diamino 6 hydroxy 4 5 phosphoribosylamino pyrimidine => 5-Amino-6-(5'-phosphoribosylamino)uracil + Ammonium in the cytosol. Diaminohydroxyphosphoribosylaminopyrimidine deaminase, encoded by WP_084591634.1.

Fructose and mannose metabolism
- D-Fructose 1-phosphate <=> Dihydroxyacetone phosphate + D-Glyceraldehyde in the cytosol. D Fructose 1 phosphate D glyceraldehyde 3 phosphate lyase (EC 4.1.2.13), no gene assigned.
- NAD+ + D-Sorbitol => D-Fructose + H+ + NADH in the cytosol. D sorbitol dehydrogenase  D fructose producing (EC 1.1.1.15), encoded by WP_041522667.1.

Glyoxylate and dicarboxylate metabolism
- Formate [cytosol] + 2 Ferricytochrome c6 [periplasm] => CO2 [cytosol] + H+ [cytosol] + 2 Ferrocytochrome c6 [periplasm]. Formate Dehydrogenase (ferrocytochrome c6) (periplasm), encoded by WP_084591688.1.
- Glyoxylate + L-Serine <=> Glycine + Hydroxypyruvate in the cytosol. Serine-glyoxilate aminotransferase (EC 2.6.1.45), no gene assigned.

Photosynthesis
- H+ + NADP+ + 2 Reduced ferredoxin <=> NADPH + 2 Oxidized ferredoxin in the cytosol. Ferredoxin---NADP+ reductase (EC 1.18.1.2), no gene assigned.

Membrane Metabolism
- 5 L Glutamyl L alanine => L-Alanine + 5-Oxoproline in the cytosol. GGLUCT2, no gene assigned.

Galactose metabolism
- H2O + Tryptophanyl-beta-D-glucuronide => D-Glucuronate + H+ + L-Tryptophan in the cytosol. Beta-glucuronidase (tryptophanyl), encoded by WP_084591707.1.
- L-Tryptophan + UDP-D-glucuronate <=> UDP + Tryptophanyl-beta-D-glucuronide in the cytosol. Glucuronosyltransferase (tryptophanyl), no gene assigned.

Glucan Metabolism
- 3 H2O + Beta-1,3/1,4-glucan (Barley, n=4, Glc beta1->3,4 Glc) => 4 D-Glucose in the cytosol. Glucan hydrolysis by beta-1,4- and beta-1,3 glucosidase, encoded by WP_041522358.1 or WP_041524402.1.
- 5 H2O + Beta-1,3/1,4-glucan (Barley, n=6, Glc beta1->3,4 Glc) => 6 D-Glucose in the cytosol. Glucan hydrolysis by beta-1,4- and beta-1,3 glucosidase, encoded by WP_041522358.1 or WP_041524402.1.

Glyoxylate Metabolism
- ATP + (R)-Glycerate => 3-Phospho-D-glycerate + ADP + H+ in the cytosol. Glycerate kinase (EC 2.7.1.31), encoded by WP_041524580.1.

Glycogen Metabolism
- 1124 H2O + Glycogen (n=1500 repeat units) (glc alpha 1,4/6 glc) => 750 D-Glucose + 375 Maltose in the extracellular space. Glycogen hydrolysis by samylases, encoded by WP_041522107.1.

Glutathione metabolism
- 2 Reduced glutathione + Hydrogen peroxide => Oxidized glutathione + 2 H2O in the cytosol. Glutathione peridoxase (EC 1.11.1.9), encoded by WP_041522179.1.
- ATP + 2 H2O + 5-Oxoproline => ADP + L-Glutamate + H+ + Phosphate in the cytosol. 5-Oxoproline amidohydrolase (ATP-hydrolysing) (ir) (EC 3.5.2.9), encoded by WP_041524801.1.

Terpenoid backbone biosynthesis
- Hydroxymethylglutaryl CoA => Acetoacetate + Acetyl-CoA in the cytosol. Hydroxymethylglutaryl-CoA lyase (EC 4.1.3.4), encoded by WP_052480881.1.

Amino acids and related molecules
- H2O + 4-Imidazolone-5-propanoate => N-Formimidoyl-L-glutamate in the cytosol. Imidazolonepropionase (EC 3.5.2, 3.5.2.7), no gene assigned.

Channel-type facilitator
- Potassium [cytosol] + H+ [extracellular space] => H+ [cytosol] + Potassium [extracellular space]. Potassium transport out via proton antiport, encoded by WP_041522818.1 or WP_041522819.1 or WP_041522821.1 or WP_041522822.1 or WP_041522823.1.

Respiratory chain
- D-Lactate + Menaquinone 6 => Pyruvate + Menaquinol 6 in the cytosol. LDH D1, encoded by WP_041523818.1.

Laminarine Metabolism
- H2O + Laminaribiose => 2 D-Glucose in the cytosol. Laminaribiase, encoded by WP_041524402.1.
- 14 H2O + Laminarin (n=30 repeat units, beta -1,3 glc) => 15 Laminaribiose in the extracellular space. Laminarinase (extracellular), encoded by WP_041522358.1.

Nucleotide Metabolism
- H+ + H2O + 5-Methylcytosine <=> Ammonium + Thymine in the cytosol. 5-Methylcytosine aminohydrolase (EC 3.5.4.1), encoded by WP_084591503.1.

Polyprenyl Metabolism
- 2-C-methyl-D-erythritol 2,4-cyclodiphosphate + H+ => 1-hydroxy-2-methyl-2-(E)-butenyl 4-diphosphate + H2O in the cytosol. 2C-methyl-D-erythritol 2,4 cyclodiphosphate dehydratase, encoded by WP_041523399.1.

Other
- H+ + Ammonia <=> Ammonium in the cytosol. Ammomnium proton dissociation, spontaneous (no gene).

Biomass and maintenance functions
- ATP + H2O => ADP + H+ + Phosphate in the cytosol. Nucleoside-triphosphatase (ATP) (EC 3.6.4.9), encoded by WP_041523694.1 or WP_041524984.1 or WP_052481415.1.
- ATP + H2O => ADP + H+ + Phosphate in the cytosol. ATP maintenance requirement (EC 3.6.1.15, 3.6.1.3, 3.6.1.5), spontaneous (no gene).

Nitrite metabolism
- Nitrate + Reduced thioredoxin => H2O + Nitrite + Oxidized thioredoxin in the cytosol. NTRARz, encoded by WP_041523561.1.

Arabinogalactan biosynthesis
- DTDP-L-rhamnose + Undecaprenyl diphospho N-acetyl-glucosamine => DTDP + H+ + Rhamanosyl-N-acetylglucosamyl-undecaprenyl diphosphate in the cytosol. Rhamnosyltransferase (LPS O16 antigen biosynthesis), encoded by WP_052481237.1.

Gluconeogenesis
- H+ + Pyruvate + Lipoamide => CO2 + S-Acetyldihydrolipoamide in the cytosol. Pyruvate dehydrogenase (lipoamide) (EC 1.2.4.1), encoded by WP_041523426.1.
- CoA + S-Acetyldihydrolipoamide <=> Acetyl-CoA + Dihydrolipoamide in the cytosol. Pyruvate dehydrogenase (dihydrolipoamide) reversible (EC 2.3.1.12), no gene assigned.

Respiration
- ATP + Diphosphate => ADP + Inorganic triphosphate in the cytosol. Polyphosphate kinase, encoded by WP_041521713.1 or WP_052480791.1.
- ATP + Phosphate => ADP + Diphosphate in the cytosol. Polyphosphate kinase, encoded by WP_041521713.1.

Alternate Carbon source
- H2O + Raffinose => D-Fructose + Melibiose in the periplasm. Raffinose hydrolase (EC 3.2.1.26), no gene assigned.

Nucleotides
- ATP + H+ + Sulfate => Adenosine 5'-phosphosulfate + Diphosphate in the cytosol. Sulfate adenylyltransferase (EC 2.7.7.4), encoded by WP_041523307.1 and WP_041523308.1.

Secondary transporters
- H+ [extracellular space] + D-Sorbitol [extracellular space] => H+ [cytosol] + D-Sorbitol [cytosol]. D sorbitol transport in via proton symport, encoded by WP_041525000.1.

Glycogen and sucrose metabolism
- D-Fructose 6-phosphate + UDPglucose => H+ + Sucrose 6-phosphate + UDP in the cytosol. Sucrose phosphate synthase (EC 2.4.1.14), encoded by WP_041524153.1.
- H2O + Sucrose 6-phosphate => Phosphate + Sucrose in the cytosol. Sucrose-phosphate phosphatase (EC 3.1.3.24), no gene assigned.

Oxidoreduction of electron transfer metabolites
- H+ + NADPH + Succinyl-CoA <=> CoA + NADP+ + Succinic semialdehyde in the cytosol. Succinyl-coA reductase (NADPH) (EC 1.2.1.76), encoded by WP_052481052.1.

SUCC transport
- ATP [cytosol] + H2O [cytosol] + Succinate [extracellular space] => ADP [cytosol] + H+ [cytosol] + Phosphate [cytosol] + Succinate [cytosol]. Succinate transport via ABC system, encoded by WP_052480905.1.

Phosphate and sulfur
- 4 H+ + 3 NADPH + Sulfite => 3 H2O + Hydrogen sulfide + 3 NADP+ in the cytosol. Sulfite reductase  NADPH2 (EC 1.8.1.2), encoded by WP_041522616.1.

Cofactor and Prosthetic Group Metabolism
- Hydrogen peroxide + Reduced thioredoxin => 2 H2O + Oxidized thioredoxin in the cytosol. Hydrogen peroxide reductase (thioredoxin) (EC 1.11.1.16), encoded by (WP_041521969.1 and WP_041522037.1) or (WP_041522153.1 and WP_041523158.1) or (WP_041523158.1 and WP_041523226.1).

UREA CYCLE
- 2 H+ + H2O + Urea => CO2 + 2 Ammonium in the cytosol. Urease (EC 3.5.1.5), encoded by WP_041522751.1 and WP_041522752.1 and WP_041522753.1.